# ZBTB21
Organism: Homo sapiens

Predicted complexes listed under this subunit:
ABTB1, ZBTB21 [hu.MAP2]
PRICKLE3, MCTP2, ZBTB21 [hu.MAP3]